A KEGG organism pathway
Organism: Pocillopora damicornis (lace coral) (Eukaryotes > Animals > other Eumetazoa > Cnidarians)
Derived from the reference map by orthology, which does not show that the pathway is active here.

Reaction sequence 1:
1. 1-Phosphatidyl-D-myo-inositol => 1-Phosphatidyl-1D-myo-inositol 4-phosphate. ATP + 1-Phosphatidyl-D-myo-inositol <=> ADP + 1-Phosphatidyl-1D-myo-inositol 4-phosphate (R03361, EC 2.7.1.67). Catalysed by phosphatidylinositol 4-kinase A: 113668918; phosphatidylinositol 4-kinase type 2: 113670069; phosphatidylinositol 4-kinase B: 113673550.
2. 1-Phosphatidyl-1D-myo-inositol 4-phosphate => 1-Phosphatidyl-D-myo-inositol 4,5-bisphosphate. ATP + 1-Phosphatidyl-1D-myo-inositol 4-phosphate <=> ADP + 1-Phosphatidyl-D-myo-inositol 4,5-bisphosphate (R03469, EC 2.7.1.68). Catalysed by 1-phosphatidylinositol-4-phosphate 5-kinase: 113685063.
3. 1-Phosphatidyl-D-myo-inositol 4,5-bisphosphate => D-myo-Inositol 1,4,5-trisphosphate. 1-Phosphatidyl-D-myo-inositol 4,5-bisphosphate + H2O <=> D-myo-Inositol 1,4,5-trisphosphate + 1,2-Diacyl-sn-glycerol (R03435, EC 3.1.4.11). Catalysed by phosphatidylinositol phospholipase C, gamma-1: 113679030; phosphatidylinositol phospholipase C, delta: 113669269; phosphatidylinositol phospholipase C, beta: 113683474, 113686185; phosphatidylinositol phospholipase C, eta: 113667851, 113679904.
4. D-myo-Inositol 1,4,5-trisphosphate => 1D-myo-Inositol 1,3,4,5-tetrakisphosphate. ATP + D-myo-Inositol 1,4,5-trisphosphate <=> ADP + 1D-myo-Inositol 1,3,4,5-tetrakisphosphate (R03433, EC 2.7.1.127). Catalysed by 1D-myo-inositol-triphosphate 3-kinase: 113674413.

Reaction sequence 2:
1. 1D-myo-Inositol 1,3,4,5-tetrakisphosphate => 1D-myo-Inositol 1,3,4-trisphosphate. 1D-myo-Inositol 1,3,4,5-tetrakisphosphate + H2O <=> 1D-myo-Inositol 1,3,4-trisphosphate + Orthophosphate (R03430, EC 3.1.3.56). Catalysed by inositol polyphosphate 5-phosphatase INPP5A: 113684075.
2. 1D-myo-Inositol 1,3,4-trisphosphate => D-myo-Inositol 3,4-bisphosphate. 1D-myo-Inositol 1,3,4-trisphosphate + H2O <=> D-myo-Inositol 3,4-bisphosphate + Orthophosphate (R03427, EC 3.1.3.57). Catalysed by inositol polyphosphate 1-phosphatase: 113675931.
3. D-myo-Inositol 3,4-bisphosphate => 1D-myo-Inositol 3-phosphate. D-myo-Inositol 3,4-bisphosphate + H2O <=> 1D-myo-Inositol 3-phosphate + Orthophosphate (R04372, EC 3.1.3.66). Catalysed by inositol polyphosphate-4-phosphatase: 113686475.
4. 1D-myo-Inositol 3-phosphate => myo-Inositol. 1D-myo-Inositol 3-phosphate + H2O <=> myo-Inositol + Orthophosphate (R01187, EC 3.1.3.25). Catalysed by myo-inositol-1(or 4)-monophosphatase: 113677435.

Reaction sequence 3:
1. 1D-myo-Inositol 1,3,4-trisphosphate => 1D-myo-Inositol 1,3,4,6-tetrakisphosphate. ATP + 1D-myo-Inositol 1,3,4-trisphosphate <=> ADP + 1D-myo-Inositol 1,3,4,6-tetrakisphosphate (R03429, EC 2.7.1.159). Catalysed by inositol-1,3,4-trisphosphate 5/6-kinase / inositol-tetrakisphosphate 1-kinase: 113668546.
2. 1D-myo-Inositol 1,3,4,6-tetrakisphosphate => 1D-myo-Inositol 1,3,4,5,6-pentakisphosphate. ATP + 1D-myo-Inositol 1,3,4,6-tetrakisphosphate <=> ADP + 1D-myo-Inositol 1,3,4,5,6-pentakisphosphate (R03478, EC 2.7.1.140). Catalysed by inositol-polyphosphate multikinase: 113678722.
3. 1D-myo-Inositol 1,3,4,5,6-pentakisphosphate => Phytic acid. Phytic acid + ADP <=> 1D-myo-Inositol 1,3,4,5,6-pentakisphosphate + ATP (R05202, EC 2.7.1.158). Catalysed by inositol-pentakisphosphate 2-kinase: 113685190.

Further reactions:
* 1-Phosphatidyl-D-myo-inositol => Inositol 1-phosphate. 1-Phosphatidyl-D-myo-inositol + H2O <=> Inositol 1-phosphate + 1,2-Diacyl-sn-glycerol (R03332, EC 3.1.4.11). Catalysed by phosphatidylinositol phospholipase C, gamma-1: 113679030; phosphatidylinositol phospholipase C, delta: 113669269; phosphatidylinositol phospholipase C, beta: 113683474, 113686185; phosphatidylinositol phospholipase C, eta: 113667851, 113679904.
* Inositol 1-phosphate => myo-Inositol. Inositol 1-phosphate + H2O <=> myo-Inositol + Orthophosphate (R01185, EC 3.1.3.25). Catalysed by myo-inositol-1(or 4)-monophosphatase: 113677435.
* myo-Inositol <=> 2,4,6/3,5-Pentahydroxycyclohexanone. myo-Inositol + NAD+ <=> 2,4,6/3,5-Pentahydroxycyclohexanone + NADH + H+ (R01183, EC 1.1.1.18). Catalysed by myo-inositol 2-dehydrogenase / D-chiro-inositol 1-dehydrogenase: 113685498, 113685499.
* 3-Oxopropanoate => Acetyl-CoA. 3-Oxopropanoate + CoA + NAD+ <=> Acetyl-CoA + CO2 + NADH + H+ (R00705, EC 1.2.1.18, 1.2.1.27). Catalysed by malonate-semialdehyde dehydrogenase (acetylating) / methylmalonate-semialdehyde dehydrogenase: 113683485.
* 3-Oxopropanoate => Acetyl-CoA. 3-Oxopropanoate + CoA + NADP+ <=> Acetyl-CoA + CO2 + NADPH + H+ (R00706, EC 1.2.1.18). Catalysed by malonate-semialdehyde dehydrogenase (acetylating) / methylmalonate-semialdehyde dehydrogenase: 113683485.
* Glycerone phosphate => D-Glyceraldehyde 3-phosphate. D-Glyceraldehyde 3-phosphate <=> Glycerone phosphate (R01015, EC 5.3.1.1). Catalysed by triosephosphate isomerase (TIM): 113669145.
* myo-Inositol => D-Glucuronate. myo-Inositol + Oxygen <=> D-Glucuronate + H2O (R01184, EC 1.13.99.1). Catalysed by inositol oxygenase: 113668898.
* myo-Inositol => 1-Phosphatidyl-D-myo-inositol. CDP-diacylglycerol + myo-Inositol <=> CMP + 1-Phosphatidyl-D-myo-inositol (R01802, EC 2.7.8.11). Catalysed by CDP-diacylglycerol--inositol 3-phosphatidyltransferase: 113665195, 113670636.
* 1-Phosphatidyl-D-myo-inositol => 1-Phosphatidyl-1D-myo-inositol 3-phosphate. ATP + 1-Phosphatidyl-D-myo-inositol <=> ADP + 1-Phosphatidyl-1D-myo-inositol 3-phosphate (R03362, EC 2.7.1.137, 2.7.1.154). Catalysed by phosphatidylinositol 3-kinase: 113683608; phosphatidylinositol-4-phosphate 3-kinase: 113682593.
* 1-Phosphatidyl-1D-myo-inositol 3-phosphate => 1-Phosphatidyl-D-myo-inositol. 1-Phosphatidyl-1D-myo-inositol 3-phosphate + H2O <=> 1-Phosphatidyl-D-myo-inositol + Orthophosphate (R03363, EC 3.1.3.67). Catalysed by phosphatidylinositol-3,4,5-trisphosphate 3-phosphatase and dual-specificity protein phosphatase PTEN: 113666418.
* Phosphatidylinositol-3,4,5-trisphosphate => 1-Phosphatidyl-D-myo-inositol 4,5-bisphosphate. Phosphatidylinositol-3,4,5-trisphosphate + H2O <=> 1-Phosphatidyl-D-myo-inositol 4,5-bisphosphate + Orthophosphate (R04513, EC 3.1.3.67). Catalysed by phosphatidylinositol-3,4,5-trisphosphate 3-phosphatase and dual-specificity protein phosphatase PTEN: 113666418.
* 1-Phosphatidyl-D-myo-inositol 4,5-bisphosphate => 1-Phosphatidyl-1D-myo-inositol 4-phosphate. 1-Phosphatidyl-D-myo-inositol 4,5-bisphosphate + H2O <=> 1-Phosphatidyl-1D-myo-inositol 4-phosphate + Orthophosphate (R04404, EC 3.1.3.36). Catalysed by inositol polyphosphate 5-phosphatase INPP5B/F: 113671865; inositol polyphosphate 5-phosphatase INPP5E: 113671666; synaptojanin: 113666079.
* 1-Phosphatidyl-1D-myo-inositol 4-phosphate => 1-Phosphatidyl-1D-myo-inositol 3,4-bisphosphate. ATP + 1-Phosphatidyl-1D-myo-inositol 4-phosphate <=> ADP + 1-Phosphatidyl-1D-myo-inositol 3,4-bisphosphate (R05795, EC 2.7.1.154). Catalysed by phosphatidylinositol-4-phosphate 3-kinase: 113682593.
* 1-Phosphatidyl-1D-myo-inositol 3,4-bisphosphate => 1-Phosphatidyl-1D-myo-inositol 3-phosphate. 1-Phosphatidyl-1D-myo-inositol 3,4-bisphosphate + H2O <=> 1-Phosphatidyl-1D-myo-inositol 3-phosphate + Orthophosphate (R07299, EC 3.1.3.66). Catalysed by inositol polyphosphate-4-phosphatase: 113686475.
* 1-Phosphatidyl-1D-myo-inositol 3-phosphate => 1-Phosphatidyl-1D-myo-inositol 3,5-bisphosphate. ATP + 1-Phosphatidyl-1D-myo-inositol 3-phosphate <=> ADP + 1-Phosphatidyl-1D-myo-inositol 3,5-bisphosphate (R05802, EC 2.7.1.150). Catalysed by 1-phosphatidylinositol-3-phosphate 5-kinase: 113681826.
* 1-Phosphatidyl-1D-myo-inositol 3,5-bisphosphate => 1-Phosphatidyl-1D-myo-inositol 5-phosphate. 1-Phosphatidyl-1D-myo-inositol 3,5-bisphosphate + H2O <=> 1-Phosphatidyl-1D-myo-inositol 5-phosphate + Orthophosphate (R10928, EC 3.1.3.95). Catalysed by myotubularin-related protein 1/2: 113681111, 113682448, 113671758; myotubularin-related protein 3/4: 113685015; myotubularin-related protein 6/7/8: 113678096; myotubularin-related protein 14: 113680946.
* 1-Phosphatidyl-1D-myo-inositol 5-phosphate => 1-Phosphatidyl-D-myo-inositol 4,5-bisphosphate. ATP + 1-Phosphatidyl-1D-myo-inositol 5-phosphate <=> ADP + 1-Phosphatidyl-D-myo-inositol 4,5-bisphosphate (R05803, EC 2.7.1.149). Catalysed by 1-phosphatidylinositol-5-phosphate 4-kinase: 113667967.
* 1-Phosphatidyl-D-myo-inositol 4,5-bisphosphate => Phosphatidylinositol-3,4,5-trisphosphate. ATP + 1-Phosphatidyl-D-myo-inositol 4,5-bisphosphate <=> ADP + Phosphatidylinositol-3,4,5-trisphosphate (R04545, EC 2.7.1.153). Catalysed by phosphatidylinositol-4,5-bisphosphate 3-kinase catalytic subunit alpha/beta/delta: 113668155.
* Phosphatidylinositol-3,4,5-trisphosphate => 1-Phosphatidyl-1D-myo-inositol 3,4-bisphosphate. Phosphatidylinositol-3,4,5-trisphosphate + H2O <=> 1-Phosphatidyl-1D-myo-inositol 3,4-bisphosphate + Orthophosphate (R09827, EC 3.1.3.36, 3.1.3.86). Catalysed by inositol polyphosphate 5-phosphatase INPP5B/F: 113671865; phosphatidylinositol-3,4,5-trisphosphate 5-phosphatase 2: 113672378; inositol polyphosphate 5-phosphatase INPP5E: 113671666; synaptojanin: 113666079.
* 1-Phosphatidyl-1D-myo-inositol 3,5-bisphosphate => 1-Phosphatidyl-1D-myo-inositol 3-phosphate. 1-Phosphatidyl-1D-myo-inositol 3,5-bisphosphate + H2O <=> 1-Phosphatidyl-1D-myo-inositol 3-phosphate + Orthophosphate (R12124, EC 3.1.3.-). Catalysed by phosphatidylinositol 3,5-bisphosphate 5-phosphatase: 113672039.
* 1-Phosphatidyl-1D-myo-inositol 4-phosphate => 1-Phosphatidyl-D-myo-inositol. 1-Phosphatidyl-1D-myo-inositol 4-phosphate + H2O <=> 1-Phosphatidyl-D-myo-inositol + Orthophosphate (R11680, EC 3.1.3.-). Catalysed by phosphatidylinositol 4-phosphatase: 113675614; phosphatidylinositol 4-phosphatase: 113680418.
* D-myo-Inositol 1,4,5-trisphosphate => 1D-myo-Inositol 1,4-bisphosphate. D-myo-Inositol 1,4,5-trisphosphate + H2O <=> 1D-myo-Inositol 1,4-bisphosphate + Orthophosphate (R03394, EC 3.1.3.56). Catalysed by inositol polyphosphate 5-phosphatase INPP5A: 113684075.
* 1D-myo-Inositol 1,4-bisphosphate => myo-Inositol 4-phosphate. 1D-myo-Inositol 1,4-bisphosphate + H2O <=> myo-Inositol 4-phosphate + Orthophosphate (R03393, EC 3.1.3.57). Catalysed by inositol polyphosphate 1-phosphatase: 113675931.
* myo-Inositol 4-phosphate => myo-Inositol. myo-Inositol 4-phosphate + H2O <=> myo-Inositol + Orthophosphate (R01186, EC 3.1.3.25). Catalysed by myo-inositol-1(or 4)-monophosphatase: 113677435.
* D-myo-Inositol 1,4,5-trisphosphate => 1D-myo-Inositol 1,4,5,6-tetrakisphosphate. ATP + D-myo-Inositol 1,4,5-trisphosphate <=> ADP + 1D-myo-Inositol 1,4,5,6-tetrakisphosphate (R05800, EC 2.7.1.151). Catalysed by inositol-polyphosphate multikinase: 113678722.
* 1D-myo-Inositol 1,4,5,6-tetrakisphosphate => 1D-myo-Inositol 1,3,4,5,6-pentakisphosphate. ATP + 1D-myo-Inositol 1,4,5,6-tetrakisphosphate <=> ADP + 1D-myo-Inositol 1,3,4,5,6-pentakisphosphate (R05801, EC 2.7.1.151). Catalysed by inositol-polyphosphate multikinase: 113678722.
* 1D-myo-Inositol 1,3,4,5-tetrakisphosphate => D-myo-Inositol 1,4,5-trisphosphate. 1D-myo-Inositol 1,3,4,5-tetrakisphosphate + H2O <=> D-myo-Inositol 1,4,5-trisphosphate + Orthophosphate (R03434, EC 3.1.3.62). Catalysed by multiple inositol-polyphosphate phosphatase / 2,3-bisphosphoglycerate 3-phosphatase: 113683131, 113669245, 113687070.
* 1D-myo-Inositol 1,3,4-trisphosphate => 1D-myo-Inositol 1,3,4,5-tetrakisphosphate. ATP + 1D-myo-Inositol 1,3,4-trisphosphate <=> ADP + 1D-myo-Inositol 1,3,4,5-tetrakisphosphate (R03428, EC 2.7.1.159). Catalysed by inositol-1,3,4-trisphosphate 5/6-kinase / inositol-tetrakisphosphate 1-kinase: 113668546.
* 1D-myo-Inositol 3,4,5,6-tetrakisphosphate <=> 1D-myo-Inositol 1,3,4,5,6-pentakisphosphate. ATP + 1D-myo-Inositol 3,4,5,6-tetrakisphosphate <=> ADP + 1D-myo-Inositol 1,3,4,5,6-pentakisphosphate (R03479, EC 2.7.1.134). Catalysed by inositol-1,3,4-trisphosphate 5/6-kinase / inositol-tetrakisphosphate 1-kinase: 113668546.
* D-Glucose 6-phosphate <=> 1D-myo-Inositol 3-phosphate (R07324, EC 5.5.1.4). Catalysed by myo-inositol-1-phosphate synthase: 113669302.
* 1D-chiro-Inositol <=> 1-Keto-D-chiro-inositol. 1D-chiro-Inositol + NAD+ <=> 1-Keto-D-chiro-inositol + NADH + H+ (R09951, EC 1.1.1.369). Catalysed by myo-inositol 2-dehydrogenase / D-chiro-inositol 1-dehydrogenase: 113685498, 113685499.

This pathway is Inositol phosphate metabolism - Pocillopora damicornis (lace coral).
KEGG pathway pdam00562
Class: Metabolism > Carbohydrate metabolism

Modules complete in this genome:
* Inositol phosphate metabolism, PI=> PIP2 => Ins(1,4,5)P3 => Ins(1,3,4,5)P4 (M00130)
* Inositol phosphate metabolism, Ins(1,3,4,5)P4 => Ins(1,3,4)P3 => myo-inositol (M00131)
* Inositol phosphate metabolism, Ins(1,3,4)P3 => phytate (M00132)
